Organism: Danaus chrysippus. Proteins placed by automatic annotation (unreviewed entries).

Sub-pathway: allantoate from (S)-allantoin
Step 1 of 1: allantoinase (EC 3.5.2.5). Genes: DCHRY22_LOCUS15916 (A0A8J2R9E9)
  (S)-allantoin + H2O = allantoate + H(+) [RHEA:17029]

Pathway: (S)-allantoin degradation (nitrogen metabolism) in Danaus chrysippus.
